A KEGG organism pathway
Organism: Tenacibaculum finnmarkense (Prokaryotes > Bacteria > Bacteroidota > Tenacibaculum)
The steps and any description are KEGG's general ones. This genome's genes are matched to them by orthology.
Only part of this genome's gene assignments is listed here.

Reactions
- L-Glutamine => Carbamoyl phosphate. 2 ATP + L-Glutamine + HCO3- + H2O <=> 2 ADP + Orthophosphate + L-Glutamate + Carbamoyl phosphate (R00575, EC 6.3.5.5). Catalysed by carbamoyl-phosphate synthase large subunit: carB (PJJ26_04990); carbamoyl-phosphate synthase small subunit: carA (PJJ26_04435).
- Carbamoyl phosphate => N-Carbamoyl-L-aspartate. Carbamoyl phosphate + L-Aspartate <=> Orthophosphate + N-Carbamoyl-L-aspartate (R01397, EC 2.1.3.2). Catalysed by aspartate carbamoyltransferase catalytic subunit: PJJ26_09350.
- Orotate + 5-Phospho-alpha-D-ribose 1-diphosphate <=> Orotidine 5'-phosphate. Orotidine 5'-phosphate + Diphosphate <=> Orotate + 5-Phospho-alpha-D-ribose 1-diphosphate (R01870, EC 2.4.2.10). Catalysed by orotate phosphoribosyltransferase: pyrE (PJJ26_09530).
- Orotidine 5'-phosphate => UMP. Orotidine 5'-phosphate <=> UMP + CO2 (R00965, EC 4.1.1.23). Catalysed by orotidine-5'-phosphate decarboxylase: pyrF (PJJ26_10385).
- dUTP => dUMP. dUTP + H2O <=> dUMP + Diphosphate (R02100, EC 3.6.1.23). Catalysed by dUTP diphosphatase: dut (PJJ26_13395).
- UMP <=> UDP. ATP + UMP <=> ADP + UDP (R00158, EC 2.7.4.22). Catalysed by uridylate kinase: pyrH (PJJ26_02305).
- Uracil => UMP. UMP + Diphosphate <=> Uracil + 5-Phospho-alpha-D-ribose 1-diphosphate (R00966, EC 2.4.2.9). Catalysed by uracil phosphoribosyltransferase: upp (PJJ26_01035); pyrimidine operon attenuation protein / uracil phosphoribosyltransferase: PJJ26_06200.
- UMP => Uridine. UMP + H2O <=> Uridine + Orthophosphate (R00963, EC 3.1.3.5). Catalysed by 5'/3'-nucleotidase: surE (PJJ26_11405).
- Uridine => UMP. ATP + Uridine <=> ADP + UMP (R00964, EC 2.7.1.48). Catalysed by uridine kinase: udk (PJJ26_03205).
- Uridine => UMP. UTP + Uridine <=> UDP + UMP (R00967). Catalysed by uridine kinase: udk.
- Uridine => UMP. GTP + Uridine <=> GDP + UMP (R00968, EC 2.7.1.48). Catalysed by uridine kinase: udk.
- Uridine => UMP. ITP + Uridine <=> IDP + UMP (R00970). Catalysed by uridine kinase: udk.
- Uridine => UMP. dGTP + Uridine <=> dGDP + UMP (R01880). Catalysed by uridine kinase: udk.
- Uridine => UMP. dTTP + Uridine <=> dTDP + UMP (R02097). Catalysed by uridine kinase: udk.
- Uridine => UMP. dCTP + Uridine <=> dCDP + UMP (R02327). Catalysed by uridine kinase: udk.
- Uridine => UMP. dUTP + Uridine <=> dUDP + UMP (R02332). Catalysed by uridine kinase: udk.
- dUMP => Deoxyuridine. dUMP + H2O <=> Deoxyuridine + Orthophosphate (R02102, EC 3.1.3.5). Catalysed by 5'/3'-nucleotidase: surE.
- dTMP => Thymidine. dTMP + H2O <=> Thymidine + Orthophosphate (R01569, EC 3.1.3.5). Catalysed by 5'/3'-nucleotidase: surE.
- Cytidine => CMP. ATP + Cytidine <=> ADP + CMP (R00513, EC 2.7.1.48). Catalysed by uridine kinase: udk.
- CMP => Cytidine. CMP + H2O <=> Cytidine + Orthophosphate (R00511, EC 3.1.3.5). Catalysed by 5'/3'-nucleotidase: surE.
- Cytidine => CMP. UTP + Cytidine <=> UDP + CMP (R00516). Catalysed by uridine kinase: udk.
- CMP <=> CDP. ATP + CMP <=> ADP + CDP (R00512, EC 2.7.4.25). Catalysed by CMP/dCMP kinase: cmk (PJJ26_07220).
- dCMP => dUMP. dCMP + H2O <=> dUMP + Ammonia (R01663, EC 3.5.4.12). Catalysed by dCMP deaminase: PJJ26_11760.
- dCMP => Deoxycytidine. dCMP + H2O <=> Deoxycytidine + Orthophosphate (R01664, EC 3.1.3.5). Catalysed by 5'/3'-nucleotidase: surE.
- Deoxycytidine => dCMP. ATP + Deoxycytidine <=> ADP + dCMP (R01666, EC 2.7.1.74). Catalysed by deoxyadenosine/deoxycytidine kinase: PJJ26_02805.
- dCMP <=> dCDP. ATP + dCMP <=> ADP + dCDP (R01665, EC 2.7.4.25). Catalysed by CMP/dCMP kinase: cmk.
- Cytidine => CMP. GTP + Cytidine <=> GDP + CMP (R00517, EC 2.7.1.48). Catalysed by uridine kinase: udk.
- Cytidine => CMP. dATP + Cytidine <=> dADP + CMP (R01548). Catalysed by uridine kinase: udk.
- Cytidine => CMP. dGTP + Cytidine <=> dGDP + CMP (R02091). Catalysed by uridine kinase: udk.
- Cytidine => CMP. dCTP + Cytidine <=> dCDP + CMP (R02371). Catalysed by uridine kinase: udk.
- Cytidine => CMP. dUTP + Cytidine <=> dUDP + CMP (R02372). Catalysed by uridine kinase: udk.
- 3'-UMP => Uridine. 3'-UMP + H2O <=> Uridine + Orthophosphate (R01877, EC 3.1.3.6). Catalysed by 5'/3'-nucleotidase: surE.
- 3'-CMP => Cytidine. 3'-CMP + H2O <=> Cytidine + Orthophosphate (R02370, EC 3.1.3.6). Catalysed by 5'/3'-nucleotidase: surE.

This pathway is Pyrimidine metabolism - Tenacibaculum finnmarkense.
KEGG pathway tfi00240
Class: Metabolism > Nucleotide metabolism
